Membrane Lipid Metabolism in Isoptericola variabilis JZ7
Subsystem of EMBL GEMs Isoptericola variabilis JZ7, a genome-scale metabolic model of Isoptericola variabilis JZ7. It holds 48 reactions and 11 genes.
The model file names no subsystems; reactions are grouped by the subsystem or pathway that their identifiers have in BiGG, VMH, KEGG or MetaCyc, so a group may be only a fragment of its pathway.

1. Acyl-CoA dehydrogenase (butanoyl-CoA), EC 1.3.99.3
   Butanoyl-CoA + FAD ⇌ Crotonoyl-CoA + FADH2  (cytosol)
   Genes: WP_069984209.1

2. 3-hydroxyacyl-CoA dehydratase (3-hydroxybutanoyl-CoA), EC 4.2.1.55
   (S)-3-Hydroxybutanoyl-CoA ⇌ Crotonoyl-CoA + H2O  (cytosol)
   Genes: WP_069984031.1

3. Acyl-CoA dehydrogenase (hexanoyl-CoA), EC 1.3.99.3
   FAD + Hexanoyl-CoA (n-C6:0CoA) ⇌ FADH2 + Trans-Hex-2-enoyl-CoA  (cytosol)
   Genes: WP_069984209.1

4. 3-hydroxyacyl-CoA dehydratase (3-hydroxyhexanoyl-CoA), EC 4.2.1.74
   (S)-3-Hydroxyhexanoyl-CoA ⇌ H2O + Trans-Hex-2-enoyl-CoA  (cytosol)
   Genes: WP_069984031.1

5. Acyl-CoA dehydrogenase (octanoyl-CoA), EC 1.3.99.3
   FAD + Octanoyl-CoA (n-C8:0CoA) ⇌ FADH2 + Trans-Oct-2-enoyl-CoA  (cytosol)
   Genes: WP_069984209.1

6. 3-hydroxyacyl-CoA dehydratase (3-hydroxyoctanoyl-CoA), EC 4.2.1.74
   (S)-3-Hydroxyoctanoyl-CoA ⇌ H2O + Trans-Oct-2-enoyl-CoA  (cytosol)
   Genes: WP_069984031.1

7. Acyl-CoA dehydrogenase (dodecanoyl-CoA), EC 1.3.99.3
   Dodecanoyl-CoA (n-C12:0CoA) + FAD → Trans-Dodec-2-enoyl-CoA + FADH2  (cytosol)
   Genes: WP_069984209.1

8. 3-hydroxyacyl-CoA dehydratase (3-hydroxydodecanoyl-CoA), EC 4.2.1.74
   (S)-3-Hydroxydodecanoyl-CoA ⇌ Trans-Dodec-2-enoyl-CoA + H2O  (cytosol)
   Genes: WP_069984031.1

9. Acyl-CoA dehydrogenase (tetradecanoyl-CoA), EC 1.3.99.3
   FAD + Tetradecanoyl-CoA (n-C14:0CoA) ⇌ FADH2 + Trans-Tetradec-2-enoyl-CoA  (cytosol)
   Genes: WP_069984209.1

10. 3-hydroxyacyl-CoA dehydratase (3-hydroxytetradecanoyl-CoA), EC 4.2.1.74
   (S)-3-Hydroxytetradecanoyl-CoA ⇌ H2O + Trans-Tetradec-2-enoyl-CoA  (cytosol)
   Genes: WP_069984031.1

11. Acyl-CoA dehydrogenase (octadecanoyl-CoA)
   FAD + Stearoyl-CoA (n-C18:0CoA) ⇌ FADH2 + Trans-Octadec-2-enoyl-CoA  (cytosol)
   Genes: WP_069984209.1

12. 3-hydroxyacyl-CoA dehydratase (3-hydroxyoctadecanoyl-CoA), EC 4.2.1.134
   (S)-3-Hydroxyoctadecanoyl-CoA ⇌ H2O + Trans-Octadec-2-enoyl-CoA  (cytosol)
   Genes: WP_069984031.1

13. Acetyl-CoA C-acetyltransferase, EC 2.3.1.9
   2 Acetyl-CoA ⇌ Acetoacetyl-CoA + CoA  (cytosol)
   Genes: WP_069984163.1

14. 3-hydroxyacyl-CoA dehydrogenase (acetoacetyl-CoA), EC 1.1.1.35
   Acetoacetyl-CoA + H+ + NADH ⇌ (S)-3-Hydroxybutanoyl-CoA + NAD+  (cytosol)
   Genes: WP_069984031.1 or WP_084817938.1

15. 3-hydroxyacyl-CoA dehydrogenase (acetoacetyl-CoA), EC 1.1.1.35
   (S)-3-Hydroxybutanoyl-CoA + NAD+ → Acetoacetyl-CoA + H+ + NADH  (cytosol)
   Genes: WP_069984031.1

16. 3-ketoacyl-CoA thiolase, EC 2.3.1.9
   Acetoacetyl-CoA + CoA → 2 Acetyl-CoA  (cytosol)
   Genes: WP_069984163.1

17. Acetyl-CoA C-acyltransferase (butanoyl-CoA) (r), EC 2.3.1.9
   Acetyl-CoA + Butanoyl-CoA ⇌ 3-Oxohexanoyl-CoA + CoA  (cytosol)
   Genes: WP_069984163.1

18. 3-hydroxyacyl-CoA dehydrogenase (3-oxohexanoyl-CoA), EC 1.1.1.35
   3-Oxohexanoyl-CoA + H+ + NADH ⇌ (S)-3-Hydroxyhexanoyl-CoA + NAD+  (cytosol)
   Genes: WP_069984031.1 or WP_084817938.1

19. 3-hydroxyacyl-CoA dehydrogenase (3-oxohexanoyl-CoA), EC 1.1.1.35
   (S)-3-Hydroxyhexanoyl-CoA + NAD+ → 3-Oxohexanoyl-CoA + H+ + NADH  (cytosol)
   Genes: WP_069984031.1

20. Acetyl-CoA C-acyltransferase (hexanoyl-CoA) (r), EC 2.3.1.9
   Acetyl-CoA + Hexanoyl-CoA (n-C6:0CoA) ⇌ 3-Oxooctanoyl-CoA + CoA  (cytosol)
   Genes: WP_069984163.1

21. 3-hydroxyacyl-CoA dehydrogenase (3-oxooctanoyl-CoA), EC 1.1.1.35
   3-Oxooctanoyl-CoA + H+ + NADH ⇌ (S)-3-Hydroxyoctanoyl-CoA + NAD+  (cytosol)
   Genes: WP_069984031.1 or WP_084817938.1

22. 3-hydroxyacyl-CoA dehydrogenase (3-oxooctanoyl-CoA), EC 1.1.1.35
   (S)-3-Hydroxyoctanoyl-CoA + NAD+ → 3-Oxooctanoyl-CoA + H+ + NADH  (cytosol)
   Genes: WP_069984031.1

23. Acetyl-CoA C-acyltransferase (octanoyl-CoA) (r), EC 2.3.1.9
   Acetyl-CoA + Octanoyl-CoA (n-C8:0CoA) ⇌ 3-Oxodecanoyl-CoA + CoA  (cytosol)
   Genes: WP_069984163.1

24. 3-hydroxyacyl-CoA dehydrogenase (3-oxodecanoyl-CoA), EC 1.1.1.35
   3-Oxodecanoyl-CoA + H+ + NADH ⇌ (S)-3-Hydroxydecanoyl-CoA + NAD+  (cytosol)
   Genes: WP_069984031.1 or WP_084817938.1

25. 3-hydroxyacyl-CoA dehydratase (3-hydroxydecanoyl-CoA), EC 4.2.1.74
   (S)-3-Hydroxydecanoyl-CoA ⇌ Trans-Dec-2-enoyl-CoA + H2O  (cytosol)
   Genes: WP_069984031.1

26. Acyl-CoA dehydrogenase (decanoyl-CoA), EC 1.3.99.3
   Decanoyl-CoA (n-C10:0CoA) + FAD ⇌ Trans-Dec-2-enoyl-CoA + FADH2  (cytosol)
   Genes: WP_069984209.1

27. 3-hydroxyacyl-CoA dehydrogenase (3-oxodecanoyl-CoA), EC 1.1.1.35
   (S)-3-Hydroxydecanoyl-CoA + NAD+ → 3-Oxodecanoyl-CoA + H+ + NADH  (cytosol)
   Genes: WP_069984031.1

28. Acetyl-CoA C-acyltransferase (dodecanoyl-CoA) (r), EC 2.3.1.9
   Acetyl-CoA + Dodecanoyl-CoA (n-C12:0CoA) ⇌ 3-Oxotetradecanoyl-CoA + CoA  (cytosol)
   Genes: WP_069984163.1

29. 3-hydroxyacyl-CoA dehydrogenase (3-oxotetradecanoyl-CoA), EC 1.1.1.35
   3-Oxotetradecanoyl-CoA + H+ + NADH ⇌ (S)-3-Hydroxytetradecanoyl-CoA + NAD+  (cytosol)
   Genes: WP_069984031.1 or WP_084817938.1

30. 3-hydroxyacyl-CoA dehydrogenase (3-oxotetradecanoyl-CoA), EC 1.1.1.35
   (S)-3-Hydroxytetradecanoyl-CoA + NAD+ → 3-Oxotetradecanoyl-CoA + H+ + NADH  (cytosol)
   Genes: WP_069984031.1

31. Acetyl-CoA C-acyltransferase (tetradecanoyl-CoA) (r), EC 2.3.1.9
   Acetyl-CoA + Tetradecanoyl-CoA (n-C14:0CoA) ⇌ 3-Oxohexadecanoyl-CoA + CoA  (cytosol)
   Genes: WP_069984163.1

32. 3-hydroxyacyl-CoA dehydrogenase (3-oxohexadecanoyl-CoA), EC 1.1.1.35
   3-Oxohexadecanoyl-CoA + H+ + NADH ⇌ (S)-3-Hydroxyhexadecanoyl-CoA + NAD+  (cytosol)
   Genes: WP_069984031.1 or WP_084817938.1

33. 3-hydroxyacyl-CoA dehydratase (3-hydroxyhexadecanoyl-CoA), EC 4.2.1.74
   (S)-3-Hydroxyhexadecanoyl-CoA ⇌ H2O + Trans-Hexadec-2-enoyl-CoA  (cytosol)
   Genes: WP_069984031.1

34. Acyl-CoA dehydrogenase (hexadecanoyl-CoA), EC 1.3.99.3
   FAD + Palmitoyl-CoA (n-C16:0CoA) ⇌ FADH2 + Trans-Hexadec-2-enoyl-CoA  (cytosol)
   Genes: WP_069984209.1

35. 3-hydroxyacyl-CoA dehydrogenase (3-oxohexadecanoyl-CoA), EC 1.1.1.35
   (S)-3-Hydroxyhexadecanoyl-CoA + NAD+ → 3-Oxohexadecanoyl-CoA + H+ + NADH  (cytosol)
   Genes: WP_069984031.1

36. Acetyl-CoA acyltransferase (hexadecanoyl-CoA), (r)
   3-Oxooctadecanoyl-CoA + CoA ⇌ Acetyl-CoA + Palmitoyl-CoA (n-C16:0CoA)  (cytosol)
   Genes: WP_069984163.1

37. Acetyl-CoA carboxylase, EC 6.4.1.2
   Acetyl-CoA + ATP + Bicarbonate → ADP + H+ + Malonyl-CoA + Phosphate  (cytosol)

38. Malonyl-CoA-ACP transacylase, EC 2.3.1.86
   Acyl carrier protein + Malonyl-CoA ⇌ CoA + Malonyl-[acyl-carrier protein]  (cytosol)
   Genes: WP_069982450.1

39. Beta-ketoacyl-ACP synthase, EC 2.3.1.86
   Acetyl-ACP + H+ + Malonyl-[acyl-carrier protein] → Acyl carrier protein + Acetoacetyl-ACP + CO2  (cytosol)
   Genes: WP_069982447.1 or WP_069983815.1 or (WP_069982447.1 and WP_069983815.1)

40. Acetyl-CoA ACP transacylase, EC 2.3.1.86
   Acyl carrier protein + Acetyl-CoA ⇌ Acetyl-ACP + CoA  (cytosol)
   Genes: WP_069982447.1 or WP_069983815.1

41. Beta-ketoacyl-ACP synthase (2), EC 2.3.1.180
   Acetyl-CoA + H+ + Malonyl-[acyl-carrier protein] → Acetoacetyl-ACP + CO2 + CoA  (cytosol)
   Genes: WP_069982447.1 or WP_069983815.1 or WP_069984746.1 or (WP_069982447.1 and WP_069983815.1)

42. 3-hydroxy-myristoyl-ACP synthesis
   Dodecanoyl-ACP (n-C12:0ACP) + 2 H+ + Malonyl-[acyl-carrier protein] + NADPH → (R)-3-Hydroxytetradecanoyl-[acyl-carrier protein] + Acyl carrier protein + CO2 + NADP+  (cytosol)
   Genes: (WP_069982447.1 and WP_069984162.1) or (WP_069982447.1 and WP_069982515.1 and WP_069983815.1) or (WP_069982447.1 and WP_069983815.1 and WP_069984307.1)

43. Malonyl-ACP decarboxylase, EC 4.1.1.87
   H+ + Malonyl-[acyl-carrier protein] → Acetyl-ACP + CO2  (cytosol)
   Genes: WP_069982447.1

44. Acetyl-CoA C-acyltransferase (decanoyl-CoA) (r), EC 2.3.1.9
   3-Oxododecanoyl-CoA + CoA → Acetyl-CoA + Decanoyl-CoA (n-C10:0CoA)  (cytosol)
   Genes: WP_069984163.1

45. 3-hydroxyacyl-CoA dehydrogenase (3-oxododecanoyl-CoA), EC 1.1.1.35
   3-Oxododecanoyl-CoA + H+ + NADH ⇌ (S)-3-Hydroxydodecanoyl-CoA + NAD+  (cytosol)
   Genes: WP_069984031.1 or WP_084817938.1

46. 3-hydroxyacyl-CoA dehydrogenase (3-oxododecanoyl-CoA), EC 1.1.1.35
   (S)-3-Hydroxydodecanoyl-CoA + NAD+ → 3-Oxododecanoyl-CoA + H+ + NADH  (cytosol)
   Genes: WP_069984031.1

47. 3-hydroxyacyl-CoA dehydrogenase (3-oxooctadecanoyl-CoA), peroxisomal, EC 1.1.1.35
   3-Oxooctadecanoyl-CoA + H+ + NADH ⇌ (S)-3-Hydroxyoctadecanoyl-CoA + NAD+  (cytosol)
   Genes: WP_069984031.1 or WP_084817938.1

48. 3-hydroxyacyl-CoA dehydrogenase (3-oxooctadecanoyl-CoA), EC 1.1.1.35
   (S)-3-Hydroxyoctadecanoyl-CoA + NAD+ → 3-Oxooctadecanoyl-CoA + H+ + NADH  (cytosol)
   Genes: WP_069984031.1